Siroheme biosynthesis in Thermostaphylospora chromogena

Class: Porphyrin-containing compound metabolism. Proteins placed by automatic annotation (unreviewed entries).

Sub-pathway: sirohydrochlorin from precorrin-2
Step 1 of 1: precorrin-2 dehydrogenase (EC 1.3.1.76). Genes: SAMN04489764_5276 (A0A1H1I6K4)
  precorrin-2 + NAD(+) = sirohydrochlorin + NADH + 2 H(+) [RHEA:15613]
